Pathway: Tyrosine metabolism - Mesorhizobium jarvisii
KEGG pathway mjr00350
Organism: Mesorhizobium jarvisii (Prokaryotes > Bacteria > Alphaproteobacteria > Mesorhizobium)
Genes are placed on KEGG's reference pathway by orthology. The organism may not use every step.
Class: Metabolism > Amino acid metabolism

[Tyrosine degradation, tyrosine => homogentisate (module M00044, partly present)]
Step 1: L-Tyrosine <=> 3-(4-Hydroxyphenyl)pyruvate. L-Tyrosine + 2-Oxoglutarate <=> 3-(4-Hydroxyphenyl)pyruvate + L-Glutamate (R00734, EC 2.6.1.1, 2.6.1.9). Catalysed by aspartate aminotransferase: EB229_11880, EB229_33295; aspartate aminotransferase: EB229_23225; histidinol-phosphate aminotransferase: EB229_08045, EB229_27745, EB229_30665, EB229_30745, hisC (EB229_33800).
Step 2: 3-(4-Hydroxyphenyl)pyruvate => Homogentisate. 3-(4-Hydroxyphenyl)pyruvate + Oxygen <=> Homogentisate + CO2 (R02521, EC 1.13.11.27). Catalysed by 4-hydroxyphenylpyruvate dioxygenase: hppD (EB229_26060).
Step 3: Homogentisate => 4-Maleylacetoacetate. Homogentisate + Oxygen <=> 4-Maleylacetoacetate (R02519, EC 1.13.11.5). Catalysed by homogentisate 1,2-dioxygenase: EB229_26090.
Step 4: 4-Maleylacetoacetate <=> 4-Fumarylacetoacetate (R03181, EC 5.2.1.2). Catalysed by maleylacetoacetate isomerase: maiA (EB229_20370).
Step 5: 4-Fumarylacetoacetate => Acetoacetate + Fumarate. Acetoacetate + Fumarate <=> 4-Fumarylacetoacetate + H2O (R01364, EC 3.7.1.2). Catalysed by fumarylacetoacetate (FAA) hydrolase: EB229_26080.

[Further reactions]
- 3,4-Dihydroxy-L-phenylalanine => Dopamine. 3,4-Dihydroxy-L-phenylalanine <=> Dopamine + CO2 (R02080, EC 4.1.1.28). Catalysed by aromatic-L-amino-acid/L-tryptophan decarboxylase: EB229_03745, EB229_21915.
- L-Tyrosine => Tyramine. L-Tyrosine <=> Tyramine + CO2 (R00736, EC 4.1.1.28). Catalysed by aromatic-L-amino-acid/L-tryptophan decarboxylase: EB229_03745, EB229_21915.
- Tyramine => 4-Hydroxyphenylacetaldehyde. Tyramine + H2O + Oxygen <=> 4-Hydroxyphenylacetaldehyde + Ammonia + Hydrogen peroxide (R02382, EC 1.4.3.4). Catalysed by monoamine oxidase: EB229_07510.
- 3-Fumarylpyruvate => Pyruvate + Fumarate. 3-Fumarylpyruvate + H2O <=> Fumarate + Pyruvate (R01085, EC 3.7.1.20). Catalysed by fumarylpyruvate hydrolase: EB229_20375.
- 2,4-Dihydroxyhept-2-enedioate => Succinate semialdehyde. Succinate semialdehyde + Pyruvate <=> 2,4-Dihydroxyhept-2-enedioate (R01647, EC 4.1.2.52). Catalysed by 4-hydroxy-2-oxoheptanedioate aldolase: EB229_00545, EB229_24590.
- Succinate semialdehyde => Succinate. Succinate semialdehyde + NAD+ + H2O <=> Succinate + NADH + H+ (R00713, EC 1.2.1.16). Catalysed by succinate-semialdehyde dehydrogenase / glutarate-semialdehyde dehydrogenase: EB229_13415, EB229_13760, EB229_20235, EB229_32300, EB229_32410, EB229_33885.
- Succinate semialdehyde => Succinate. Succinate semialdehyde + NADP+ + H2O <=> Succinate + NADPH + H+ (R00714, EC 1.2.1.16, 1.2.1.79). Catalysed by succinate-semialdehyde dehydrogenase / glutarate-semialdehyde dehydrogenase: EB229_13415, EB229_13760, EB229_20235, EB229_32300, EB229_32410, EB229_33885.
- Dopamine => 3,4-Dihydroxyphenylacetaldehyde. Dopamine + H2O + Oxygen <=> 3,4-Dihydroxyphenylacetaldehyde + Ammonia + Hydrogen peroxide (R04300, EC 1.4.3.4). Catalysed by monoamine oxidase: EB229_07510.
- 3-Methoxytyramine => 3-Methoxy-4-hydroxyphenylacetaldehyde. 3-Methoxytyramine + H2O + Oxygen <=> 3-Methoxy-4-hydroxyphenylacetaldehyde + Hydrogen peroxide + Ammonia (R04890, EC 1.4.3.4). Catalysed by monoamine oxidase: EB229_07510.
- L-Noradrenaline => 3,4-Dihydroxymandelaldehyde. L-Noradrenaline + H2O + Oxygen <=> 3,4-Dihydroxymandelaldehyde + Ammonia + Hydrogen peroxide (R02532, EC 1.4.3.4). Catalysed by monoamine oxidase: EB229_07510.
- L-Normetanephrine => 3-Methoxy-4-hydroxyphenylglycolaldehyde. L-Normetanephrine + H2O + Oxygen <=> 3-Methoxy-4-hydroxyphenylglycolaldehyde + Ammonia + Hydrogen peroxide (R04893, EC 1.4.3.4). Catalysed by monoamine oxidase: EB229_07510.
- L-Adrenaline => 3,4-Dihydroxymandelaldehyde. L-Adrenaline + H2O + Oxygen <=> 3,4-Dihydroxymandelaldehyde + Methylamine + Hydrogen peroxide (R02919, EC 1.4.3.4). Catalysed by monoamine oxidase: EB229_07510.
- L-Metanephrine => 3-Methoxy-4-hydroxyphenylglycolaldehyde. L-Metanephrine + H2O + Oxygen <=> 3-Methoxy-4-hydroxyphenylglycolaldehyde + Hydrogen peroxide + Methylamine (R04894, EC 1.4.3.4). Catalysed by monoamine oxidase: EB229_07510.
- 3,4-Dihydroxyphenylethyleneglycol <=> 3,4-Dihydroxymandelaldehyde. 3,4-Dihydroxyphenylethyleneglycol + NAD+ <=> 3,4-Dihydroxymandelaldehyde + NADH + H+ (R04880, EC 1.1.1.1). Catalysed by alcohol dehydrogenase: EB229_20355; S-(hydroxymethyl)glutathione dehydrogenase / alcohol dehydrogenase: EB229_21275; alcohol dehydrogenase, propanol-preferring: EB229_15330, EB229_20355, EB229_35025.
